Phospholipid biosynthesis in Pseudoalteromonas phenolica KCTC 12086

Genome GCF_001444405.1 (Gammaproteobacteria); 7 of 8 orthologous groups present.

- PlsB, Glycerol-3-phosphate O-acyltransferase (COG2937; EC 2.3.1.15): PP2015_RS16205 (WP_058031678.1, 808 aa)
- PlsC, 1-acyl-sn-glycerol-3-phosphate acyltransferase (COG0204; EC 2.3.1.51): PP2015_RS12265 (WP_193330500.1, 370 aa), PP2015_RS14265 (WP_058030945.1, 245 aa), PP2015_RS16400 (WP_227009218.1, 304 aa), PP2015_RS16405 (WP_058031323.1, 288 aa)
- CdsA, CDP-diglyceride synthetase (COG0575; EC 2.7.7.41): PP2015_RS11690 (WP_058030517.1, 288 aa)
- Cls, Phosphatidylserine/phosphatidylglycerophosphate/cardiolipin synthase (COG1502; EC 2.7.8.8): PP2015_RS07575 (WP_058029691.1, 441 aa)
- Psd, Phosphatidylserine decarboxylase (COG0688; EC 4.1.1.65): PP2015_RS01315 (WP_058028558.1, 285 aa)
- PgsA, Phosphatidylglycerophosphate synthase (COG0558; EC 2.7.8.5): PP2015_RS11880 (WP_058030541.1, 181 aa)
- PgpA, Phosphatidylglycerophosphatase A (COG1267; EC 3.1.3.27): PP2015_RS13695 (WP_058030843.1, 161 aa)
Not found in this genome: PgpB (COG0671)
